Organism: Zoysia pacifica
Source: PlantRegMap (part 5 of 8)
Method: promoter motif matches that lie in conserved elements or pass the FunTFBS conservation filter

Targets with a motif in a conserved element, continued:
Zpz_sc00631.1.g00300.1.sm.mkhc, Zpz_sc00632.1.g00040.1.sm.mk, Zpz_sc00632.1.g00170.1.am.mk, Zpz_sc00632.1.g00350.1.am.mkhc, Zpz_sc00633.1.g00090.1.sm.mk, Zpz_sc00633.1.g00230.1.sm.mk, Zpz_sc00633.1.g00380.1.sm.mkhc, Zpz_sc00634.1.g00160.1.sm.mk, Zpz_sc00635.1.g00050.1.am.mk, Zpz_sc00635.1.g00120.1.sm.mk, Zpz_sc00635.1.g00280.1.sm.mk, Zpz_sc00636.1.g00010.1.sm.mkhc, Zpz_sc00636.1.g00060.1.am.mk, Zpz_sc00636.1.g00070.1.sm.mk, Zpz_sc00636.1.g00090.1.sm.mk, Zpz_sc00636.1.g00230.1.am.mkhc, Zpz_sc00636.1.g00240.1.sm.mkhc, Zpz_sc00636.1.g00250.1.sm.mkhc, Zpz_sc00636.1.g00330.1.am.mk, Zpz_sc00638.1.g00050.1.sm.mk, Zpz_sc00638.1.g00130.1.am.mk, Zpz_sc00641.1.g00140.1.sm.mkhc, Zpz_sc00643.1.g00150.1.sm.mk, Zpz_sc00644.1.g00110.1.sm.mkhc, Zpz_sc00644.1.g00130.1.am.mkhc,
Zpz_sc00644.1.g00190.1.sm.mk, Zpz_sc00644.1.g00200.1.am.mkhc, Zpz_sc00644.1.g00270.1.am.mk, Zpz_sc00645.1.g00040.1.sm.mk, Zpz_sc00645.1.g00130.1.am.mk, Zpz_sc00645.1.g00150.1.am.mk, Zpz_sc00645.1.g00170.1.am.mk, Zpz_sc00645.1.g00280.1.sm.mk, Zpz_sc00645.1.g00290.1.sm.mk, Zpz_sc00646.1.g00060.1.am.mk, Zpz_sc00647.1.g00010.1.sm.mkhc, Zpz_sc00647.1.g00090.1.am.mk, Zpz_sc00647.1.g00110.1.am.mk, Zpz_sc00648.1.g00120.1.am.mk, Zpz_sc00650.1.g00080.1.am.mk, Zpz_sc00650.1.g00100.1.sm.mk, Zpz_sc00650.1.g00110.1.sm.mkhc, Zpz_sc00650.1.g00150.1.sm.mkhc, Zpz_sc00650.1.g00170.1.sm.mkhc, Zpz_sc00650.1.g00230.1.sm.mkhc, Zpz_sc00650.1.g00260.1.sm.mkhc, Zpz_sc00650.1.g00270.1.sm.mk, Zpz_sc00650.1.g00320.1.am.mk, Zpz_sc00650.1.g00330.1.am.mk, Zpz_sc00652.1.g00230.1.sm.mkhc,
Zpz_sc00652.1.g00300.1.am.mk, Zpz_sc00652.1.g00310.1.sm.mkhc, Zpz_sc00654.1.g00060.1.sm.mkhc, Zpz_sc00656.1.g00040.1.sm.mk, Zpz_sc00656.1.g00050.1.sm.mk, Zpz_sc00657.1.g00090.1.am.mk, Zpz_sc00657.1.g00120.1.sm.mkhc, Zpz_sc00657.1.g00210.1.sm.mkhc, Zpz_sc00657.1.g00220.1.am.mkhc, Zpz_sc00657.1.g00350.1.sm.mkhc, Zpz_sc00658.1.g00110.1.am.mk, Zpz_sc00659.1.g00280.1.sm.mkhc, Zpz_sc00659.1.g00290.1.am.mk, Zpz_sc00660.1.g00040.1.am.mk, Zpz_sc00660.1.g00080.1.am.mk, Zpz_sc00660.1.g00220.1.am.mk, Zpz_sc00661.1.g00030.1.sm.mkhc, Zpz_sc00661.1.g00050.1.sm.mk, Zpz_sc00661.1.g00240.1.sm.mk, Zpz_sc00661.1.g00310.1.am.mk, Zpz_sc00661.1.g00320.1.sm.mk, Zpz_sc00661.1.g00360.1.sm.mkhc, Zpz_sc00663.1.g00230.1.sm.mk, Zpz_sc00663.1.g00240.1.sm.mkhc, Zpz_sc00664.1.g00100.1.sm.mkhc,
Zpz_sc00664.1.g00110.1.sm.mkhc, Zpz_sc00665.1.g00020.1.sm.mkhc, Zpz_sc00665.1.g00190.1.sm.mk, Zpz_sc00665.1.g00230.1.am.mk, Zpz_sc00665.1.g00290.1.sm.mkhc, Zpz_sc00666.1.g00130.1.am.mkhc, Zpz_sc00668.1.g00090.1.sm.mkhc, Zpz_sc00668.1.g00100.1.sm.mkhc, Zpz_sc00668.1.g00110.1.sm.mkhc, Zpz_sc00669.1.g00030.1.sm.mkhc, Zpz_sc00669.1.g00050.1.es.mkhc, Zpz_sc00670.1.g00010.1.sm.mkhc, Zpz_sc00670.1.g00050.1.sm.mkhc, Zpz_sc00670.1.g00240.1.sm.mkhc, Zpz_sc00670.1.g00260.1.sm.mkhc, Zpz_sc00671.1.g00030.1.am.mk, Zpz_sc00671.1.g00070.1.sm.mk, Zpz_sc00671.1.g00220.1.am.mk, Zpz_sc00675.1.g00130.1.am.mk, Zpz_sc00675.1.g00170.1.sm.mkhc, Zpz_sc00676.1.g00030.1.sm.mk, Zpz_sc00676.1.g00190.1.am.mkhc, Zpz_sc00680.1.g00110.1.sm.mkhc, Zpz_sc00680.1.g00160.1.sm.mkhc, Zpz_sc00683.1.g00020.1.sm.mkhc,
Zpz_sc00683.1.g00070.1.am.mk, Zpz_sc00684.1.g00090.1.sm.mkhc, Zpz_sc00684.1.g00110.1.es.mkhc, Zpz_sc00684.1.g00140.1.am.mk, Zpz_sc00686.1.g00120.1.sm.mkhc, Zpz_sc00686.1.g00170.1.am.mk, Zpz_sc00686.1.g00220.1.sm.mkhc, Zpz_sc00686.1.g00290.1.es.mkhc, Zpz_sc00686.1.g00330.1.sm.mk, Zpz_sc00687.1.g00150.1.sm.mkhc, Zpz_sc00687.1.g00230.1.am.mkhc, Zpz_sc00687.1.g00310.1.sm.mk, Zpz_sc00687.1.g00330.1.sm.mkhc, Zpz_sc00688.1.g00130.1.sm.mkhc, Zpz_sc00688.1.g00160.1.sm.mkhc, Zpz_sc00690.1.g00230.1.sm.mkhc, Zpz_sc00691.1.g00090.1.am.mkhc, Zpz_sc00691.1.g00100.1.sm.mkhc, Zpz_sc00691.1.g00130.1.sm.mk, Zpz_sc00691.1.g00150.1.am.mk, Zpz_sc00691.1.g00180.1.am.mkhc, Zpz_sc00692.1.g00030.1.am.mkhc, Zpz_sc00692.1.g00110.1.sm.mkhc, Zpz_sc00693.1.g00080.1.sm.mkhc, Zpz_sc00694.1.g00110.1.sm.mkhc,
Zpz_sc00695.1.g00090.1.sm.mkhc, Zpz_sc00695.1.g00100.1.sm.mkhc, Zpz_sc00695.1.g00200.1.sm.mk, Zpz_sc00695.1.g00250.1.am.mk, Zpz_sc00695.1.g00260.1.am.mk, Zpz_sc00695.1.g00320.1.sm.mkhc, Zpz_sc00696.1.g00010.1.am.mk, Zpz_sc00697.1.g00060.1.sm.mk, Zpz_sc00697.1.g00110.1.am.mk, Zpz_sc00697.1.g00170.1.sm.mkhc, Zpz_sc00697.1.g00240.1.sm.mkhc, Zpz_sc00697.1.g00280.1.sm.mkhc, Zpz_sc00697.1.g00290.1.sm.mkhc, Zpz_sc00697.1.g00410.1.sm.mkhc, Zpz_sc00697.1.g00420.1.sm.mkhc, Zpz_sc00698.1.g00080.1.sm.mkhc, Zpz_sc00699.1.g00040.1.am.mk, Zpz_sc00699.1.g00050.1.am.mk, Zpz_sc00699.1.g00060.1.sm.mk, Zpz_sc00699.1.g00140.1.am.mk, Zpz_sc00699.1.g00200.1.sm.mkhc, Zpz_sc00699.1.g00210.1.am.mkhc, Zpz_sc00699.1.g00260.1.am.mkhc, Zpz_sc00699.1.g00310.1.am.mk, Zpz_sc00699.1.g00370.1.sm.mk,
Zpz_sc00699.1.g00390.1.am.mkhc, Zpz_sc00700.1.g00020.1.am.mkhc, Zpz_sc00700.1.g00110.1.am.mk, Zpz_sc00700.1.g00120.1.am.mk, Zpz_sc00700.1.g00200.1.sm.mkhc, Zpz_sc00700.1.g00290.1.am.mk, Zpz_sc00700.1.g00300.1.sm.mk, Zpz_sc00701.1.g00070.1.sm.mkhc, Zpz_sc00702.1.g00060.1.am.mk, Zpz_sc00702.1.g00070.1.sm.mkhc, Zpz_sc00702.1.g00110.1.sm.mkhc, Zpz_sc00702.1.g00190.1.sm.mk, Zpz_sc00703.1.g00100.1.am.mk, Zpz_sc00703.1.g00110.1.sm.mkhc, Zpz_sc00703.1.g00120.1.sm.mk, Zpz_sc00703.1.g00180.1.sm.mkhc, Zpz_sc00703.1.g00210.1.am.mk, Zpz_sc00703.1.g00290.1.es.mkhc, Zpz_sc00704.1.g00060.1.sm.mkhc, Zpz_sc00706.1.g00010.1.am.mk, Zpz_sc00706.1.g00080.1.sm.mkhc, Zpz_sc00706.1.g00090.1.am.mk, Zpz_sc00706.1.g00100.1.am.mk, Zpz_sc00706.1.g00120.1.sm.mk, Zpz_sc00707.1.g00060.1.sm.mkhc,
Zpz_sc00707.1.g00080.1.sm.mk, Zpz_sc00707.1.g00150.1.sm.mkhc, Zpz_sc00707.1.g00240.1.am.mk, Zpz_sc00708.1.g00110.1.am.mk, Zpz_sc00709.1.g00010.1.sm.mkhc, Zpz_sc00709.1.g00050.1.am.mk, Zpz_sc00709.1.g00060.1.sm.mk, Zpz_sc00709.1.g00070.1.am.mk, Zpz_sc00709.1.g00110.1.am.mk, Zpz_sc00712.1.g00050.1.am.mk, Zpz_sc00712.1.g00060.1.am.mk, Zpz_sc00712.1.g00220.1.sm.mkhc, Zpz_sc00712.1.g00280.1.sm.mk, Zpz_sc00712.1.g00290.1.sm.mkhc, Zpz_sc00713.1.g00110.1.am.mk, Zpz_sc00713.1.g00120.1.sm.mkhc, Zpz_sc00714.1.g00030.1.am.mkhc, Zpz_sc00714.1.g00190.1.am.mkhc, Zpz_sc00714.1.g00250.1.sm.mkhc, Zpz_sc00716.1.g00030.1.am.mkhc, Zpz_sc00716.1.g00050.1.sm.mkhc, Zpz_sc00717.1.g00060.1.sm.mkhc, Zpz_sc00717.1.g00190.1.am.mk, Zpz_sc00717.1.g00240.1.sm.mkhc, Zpz_sc00717.1.g00250.1.sm.mk,
Zpz_sc00717.1.g00310.1.am.mk, Zpz_sc00721.1.g00120.1.sm.mkhc, Zpz_sc00721.1.g00160.1.sm.mk, Zpz_sc00721.1.g00170.1.am.mk, Zpz_sc00721.1.g00270.1.sm.mkhc, Zpz_sc00721.1.g00300.1.sm.mk, Zpz_sc00722.1.g00090.1.sm.mkhc, Zpz_sc00723.1.g00080.1.sm.mk, Zpz_sc00724.1.g00040.1.am.mk, Zpz_sc00724.1.g00050.1.sm.mkhc, Zpz_sc00725.1.g00060.1.sm.mk, Zpz_sc00725.1.g00270.1.am.mkhc, Zpz_sc00725.1.g00280.1.sm.mkhc, Zpz_sc00727.1.g00010.1.am.mk, Zpz_sc00727.1.g00020.1.am.mk, Zpz_sc00727.1.g00050.1.sm.mk, Zpz_sc00727.1.g00110.1.sm.mkhc, Zpz_sc00727.1.g00120.1.sm.mk, Zpz_sc00727.1.g00180.1.sm.mkhc, Zpz_sc00727.1.g00200.1.sm.mkhc, Zpz_sc00730.1.g00070.1.sm.mk, Zpz_sc00730.1.g00090.1.am.mkhc, Zpz_sc00730.1.g00120.1.sm.mkhc, Zpz_sc00730.1.g00130.1.sm.mk, Zpz_sc00730.1.g00230.1.sm.mk,
Zpz_sc00730.1.g00270.1.am.mk, Zpz_sc00732.1.g00110.1.sm.mkhc, Zpz_sc00732.1.g00140.1.sm.mkhc, Zpz_sc00733.1.g00020.1.am.mk, Zpz_sc00733.1.g00210.1.am.mk, Zpz_sc00733.1.g00220.1.am.mk, Zpz_sc00733.1.g00270.1.sm.mkhc, Zpz_sc00733.1.g00280.1.am.mk, Zpz_sc00734.1.g00040.1.sm.mk, Zpz_sc00734.1.g00110.1.am.mk, Zpz_sc00734.1.g00120.1.sm.mkhc, Zpz_sc00735.1.g00100.1.am.mk, Zpz_sc00735.1.g00220.1.sm.mk, Zpz_sc00735.1.g00230.1.sm.mkhc, Zpz_sc00735.1.g00270.1.sm.mkhc, Zpz_sc00738.1.g00020.1.sm.mkhc, Zpz_sc00738.1.g00060.1.sm.mkhc, Zpz_sc00738.1.g00090.1.sm.mkhc, Zpz_sc00738.1.g00190.1.am.mk, Zpz_sc00739.1.g00120.1.sm.mkhc, Zpz_sc00740.1.g00020.1.am.mk, Zpz_sc00744.1.g00120.1.sm.mkhc, Zpz_sc00744.1.g00130.1.sm.mk, Zpz_sc00744.1.g00140.1.sm.mk, Zpz_sc00744.1.g00150.1.am.mk,
Zpz_sc00745.1.g00230.1.sm.mkhc, Zpz_sc00745.1.g00250.1.sm.mkhc, Zpz_sc00745.1.g00260.1.am.mkhc, Zpz_sc00746.1.g00030.1.am.mk, Zpz_sc00746.1.g00040.1.sm.mkhc, Zpz_sc00746.1.g00070.1.sm.mkhc, Zpz_sc00746.1.g00130.1.sm.mkhc, Zpz_sc00746.1.g00140.1.am.mk, Zpz_sc00746.1.g00220.1.am.mk, Zpz_sc00750.1.g00030.1.sm.mkhc, Zpz_sc00752.1.g00060.1.sm.mkhc, Zpz_sc00753.1.g00020.1.sm.mk, Zpz_sc00756.1.g00030.1.am.mk, Zpz_sc00759.1.g00120.1.sm.mkhc, Zpz_sc00760.1.g00060.1.sm.mkhc, Zpz_sc00760.1.g00110.1.sm.mkhc, Zpz_sc00760.1.g00170.1.sm.mk, Zpz_sc00760.1.g00370.1.am.mk, Zpz_sc00761.1.g00190.1.am.mk, Zpz_sc00763.1.g00070.1.sm.mkhc, Zpz_sc00763.1.g00100.1.sm.mkhc, Zpz_sc00764.1.g00040.1.sm.mkhc, Zpz_sc00764.1.g00090.1.sm.mkhc, Zpz_sc00764.1.g00110.1.sm.mk, Zpz_sc00764.1.g00120.1.am.mk,
Zpz_sc00764.1.g00190.1.am.mk, Zpz_sc00764.1.g00200.1.am.mk, Zpz_sc00764.1.g00300.1.am.mk, Zpz_sc00765.1.g00080.1.es.mkhc, Zpz_sc00767.1.g00050.1.sm.mkhc, Zpz_sc00768.1.g00010.1.am.mk, Zpz_sc00769.1.g00030.1.am.mkhc, Zpz_sc00769.1.g00180.1.sm.mk, Zpz_sc00772.1.g00010.1.am.mk, Zpz_sc00773.1.g00150.1.sm.mkhc, Zpz_sc00774.1.g00160.1.sm.mkhc, Zpz_sc00774.1.g00220.1.sm.mkhc, Zpz_sc00775.1.g00010.1.am.mk, Zpz_sc00775.1.g00020.1.am.mk, Zpz_sc00775.1.g00040.1.am.mk, Zpz_sc00775.1.g00190.1.sm.mkhc, Zpz_sc00777.1.g00030.1.sm.mk, Zpz_sc00777.1.g00040.1.sm.mkhc, Zpz_sc00778.1.g00010.1.am.mk, Zpz_sc00778.1.g00110.1.sm.mk, Zpz_sc00778.1.g00140.1.sm.mkhc, Zpz_sc00779.1.g00080.1.sm.mk, Zpz_sc00779.1.g00090.1.am.mkhc, Zpz_sc00779.1.g00100.1.sm.mkhc, Zpz_sc00779.1.g00230.1.sm.mkhc,
Zpz_sc00780.1.g00030.1.am.mk, Zpz_sc00780.1.g00060.1.sm.mk, Zpz_sc00780.1.g00120.1.sm.mkhc, Zpz_sc00780.1.g00130.1.sm.mkhc, Zpz_sc00780.1.g00190.1.sm.mk, Zpz_sc00780.1.g00210.1.am.mk, Zpz_sc00780.1.g00350.1.am.mk, Zpz_sc00782.1.g00050.1.sm.mk, Zpz_sc00782.1.g00060.1.sm.mkhc, Zpz_sc00782.1.g00140.1.sm.mkhc, Zpz_sc00782.1.g00190.1.am.mk, Zpz_sc00782.1.g00200.1.am.mk, Zpz_sc00782.1.g00210.1.sm.mkhc, Zpz_sc00782.1.g00290.1.sm.mk, Zpz_sc00783.1.g00080.1.am.mkhc, Zpz_sc00783.1.g00200.1.sm.mk, Zpz_sc00784.1.g00130.1.sm.mkhc, Zpz_sc00785.1.g00200.1.sm.mkhc, Zpz_sc00785.1.g00210.1.am.mk, Zpz_sc00787.1.g00050.1.am.mkhc, Zpz_sc00787.1.g00060.1.es.mkhc, Zpz_sc00787.1.g00070.1.am.mkhc, Zpz_sc00789.1.g00010.1.am.mk, Zpz_sc00791.1.g00080.1.sm.mkhc, Zpz_sc00791.1.g00120.1.sm.mk,
Zpz_sc00792.1.g00040.1.sm.mk, Zpz_sc00792.1.g00200.1.am.mk, Zpz_sc00792.1.g00230.1.am.mkhc, Zpz_sc00793.1.g00010.1.am.mk, Zpz_sc00793.1.g00030.1.am.mk, Zpz_sc00793.1.g00140.1.sm.mk, Zpz_sc00793.1.g00170.1.sm.mkhc, Zpz_sc00793.1.g00200.1.sm.mk, Zpz_sc00793.1.g00220.1.am.mk, Zpz_sc00794.1.g00060.1.sm.mkhc, Zpz_sc00794.1.g00070.1.am.mkhc, Zpz_sc00794.1.g00220.1.sm.mkhc, Zpz_sc00794.1.g00230.1.am.mk, Zpz_sc00794.1.g00240.1.sm.mkhc, Zpz_sc00795.1.g00010.1.sm.mk, Zpz_sc00796.1.g00130.1.sm.mkhc, Zpz_sc00796.1.g00140.1.am.mk, Zpz_sc00796.1.g00200.1.sm.mk, Zpz_sc00797.1.g00100.1.sm.mkhc, Zpz_sc00797.1.g00160.1.am.mkhc, Zpz_sc00797.1.g00310.1.sm.mk, Zpz_sc00798.1.g00140.1.am.mk, Zpz_sc00798.1.g00200.1.sm.mkhc, Zpz_sc00798.1.g00210.1.am.mk, Zpz_sc00799.1.g00130.1.sm.mkhc,
Zpz_sc00800.1.g00010.1.am.mkhc, Zpz_sc00800.1.g00280.1.sm.mkhc, Zpz_sc00801.1.g00060.1.am.mk, Zpz_sc00802.1.g00120.1.sm.mk, Zpz_sc00802.1.g00160.1.am.mkhc, Zpz_sc00802.1.g00230.1.sm.mkhc, Zpz_sc00803.1.g00010.1.am.mk, Zpz_sc00803.1.g00180.1.sm.mkhc, Zpz_sc00804.1.g00040.1.sm.mkhc, Zpz_sc00804.1.g00120.1.sm.mk, Zpz_sc00804.1.g00180.1.sm.mkhc, Zpz_sc00804.1.g00230.1.sm.mkhc, Zpz_sc00808.1.g00080.1.am.mk, Zpz_sc00809.1.g00050.1.sm.mkhc, Zpz_sc00809.1.g00080.1.sm.mkhc, Zpz_sc00809.1.g00100.1.sm.mk, Zpz_sc00809.1.g00110.1.am.mk, Zpz_sc00809.1.g00120.1.sm.mkhc, Zpz_sc00809.1.g00150.1.sm.mkhc, Zpz_sc00811.1.g00090.1.sm.mkhc, Zpz_sc00811.1.g00360.1.sm.mkhc, Zpz_sc00812.1.g00020.1.am.mk, Zpz_sc00812.1.g00090.1.sm.mkhc, Zpz_sc00814.1.g00030.1.am.mk, Zpz_sc00814.1.g00070.1.sm.mkhc,
Zpz_sc00814.1.g00130.1.sm.mkhc, Zpz_sc00814.1.g00160.1.am.mkhc, Zpz_sc00816.1.g00060.1.am.mk, Zpz_sc00816.1.g00070.1.sm.mk, Zpz_sc00817.1.g00180.1.sm.mk, Zpz_sc00817.1.g00200.1.sm.mkhc, Zpz_sc00817.1.g00250.1.sm.mkhc, Zpz_sc00817.1.g00260.1.am.mk, Zpz_sc00817.1.g00270.1.am.mk, Zpz_sc00817.1.g00280.1.sm.mk, Zpz_sc00818.1.g00170.1.sm.mkhc, Zpz_sc00818.1.g00180.1.am.mk, Zpz_sc00819.1.g00020.1.am.mk, Zpz_sc00819.1.g00090.1.sm.mkhc, Zpz_sc00820.1.g00170.1.sm.mk, Zpz_sc00820.1.g00180.1.sm.mkhc, Zpz_sc00821.1.g00060.1.am.mkhc, Zpz_sc00822.1.g00020.1.sm.mk, Zpz_sc00822.1.g00040.1.sm.mkhc, Zpz_sc00823.1.g00090.1.am.mk, Zpz_sc00829.1.g00020.1.am.mk, Zpz_sc00829.1.g00110.1.sm.mkhc, Zpz_sc00829.1.g00150.1.sm.mkhc, Zpz_sc00829.1.g00240.1.sm.mkhc, Zpz_sc00830.1.g00080.1.sm.mkhc,
Zpz_sc00830.1.g00090.1.am.mk, Zpz_sc00831.1.g00060.1.sm.mkhc, Zpz_sc00831.1.g00170.1.sm.mk, Zpz_sc00831.1.g00200.1.am.mk, Zpz_sc00834.1.g00020.1.sm.mk, Zpz_sc00834.1.g00030.1.sm.mk, Zpz_sc00834.1.g00170.1.am.mkhc, Zpz_sc00835.1.g00060.1.sm.mkhc, Zpz_sc00835.1.g00190.1.sm.mkhc, Zpz_sc00836.1.g00100.1.sm.mkhc, Zpz_sc00836.1.g00130.1.sm.mkhc, Zpz_sc00838.1.g00010.1.sm.mk, Zpz_sc00838.1.g00020.1.sm.mkhc, Zpz_sc00838.1.g00060.1.sm.mkhc, Zpz_sc00838.1.g00080.1.sm.mk, Zpz_sc00838.1.g00090.1.sm.mk, Zpz_sc00838.1.g00200.1.sm.mkhc, Zpz_sc00838.1.g00240.1.am.mk, Zpz_sc00838.1.g00260.1.sm.mkhc, Zpz_sc00838.1.g00270.1.sm.mkhc, Zpz_sc00838.1.g00320.1.sm.mkhc, Zpz_sc00839.1.g00030.1.sm.mkhc, Zpz_sc00839.1.g00040.1.am.mk, Zpz_sc00839.1.g00050.1.am.mkhc, Zpz_sc00841.1.g00070.1.sm.mkhc,
Zpz_sc00842.1.g00010.1.am.mkhc, Zpz_sc00842.1.g00060.1.am.mkhc, Zpz_sc00842.1.g00100.1.sm.mkhc, Zpz_sc00843.1.g00030.1.sm.mkhc, Zpz_sc00843.1.g00160.1.am.mk, Zpz_sc00844.1.g00020.1.sm.mkhc, Zpz_sc00844.1.g00070.1.am.mkhc, Zpz_sc00844.1.g00140.1.am.mk, Zpz_sc00844.1.g00170.1.sm.mkhc, Zpz_sc00844.1.g00180.1.es.mkhc, Zpz_sc00844.1.g00190.1.sm.mk, Zpz_sc00844.1.g00240.1.sm.mkhc, Zpz_sc00844.1.g00260.1.am.mk, Zpz_sc00845.1.g00050.1.sm.mkhc, Zpz_sc00845.1.g00290.1.sm.mk, Zpz_sc00847.1.g00050.1.sm.mkhc, Zpz_sc00847.1.g00080.1.sm.mkhc, Zpz_sc00847.1.g00150.1.am.mk, Zpz_sc00849.1.g00130.1.sm.mk, Zpz_sc00850.1.g00010.1.sm.mkhc, Zpz_sc00851.1.g00170.1.sm.mk, Zpz_sc00851.1.g00180.1.sm.mkhc, Zpz_sc00851.1.g00200.1.am.mk, Zpz_sc00851.1.g00210.1.sm.mk, Zpz_sc00851.1.g00220.1.sm.mkhc,
Zpz_sc00851.1.g00280.1.sm.mkhc, Zpz_sc00853.1.g00070.1.am.mk, Zpz_sc00854.1.g00030.1.sm.mk, Zpz_sc00854.1.g00040.1.sm.mk, Zpz_sc00854.1.g00070.1.sm.mkhc, Zpz_sc00854.1.g00080.1.am.mkhc, Zpz_sc00854.1.g00220.1.am.mk, Zpz_sc00854.1.g00230.1.am.mk, Zpz_sc00854.1.g00260.1.am.mk, Zpz_sc00854.1.g00350.1.sm.mkhc, Zpz_sc00855.1.g00060.1.am.mkhc, Zpz_sc00855.1.g00100.1.sm.mk, Zpz_sc00856.1.g00040.1.am.mk, Zpz_sc00856.1.g00080.1.sm.mk, Zpz_sc00856.1.g00090.1.sm.mkhc, Zpz_sc00856.1.g00130.1.sm.mkhc, Zpz_sc00856.1.g00260.1.am.mk, Zpz_sc00856.1.g00310.1.sm.mk, Zpz_sc00857.1.g00100.1.sm.mkhc, Zpz_sc00857.1.g00170.1.am.mk, Zpz_sc00857.1.g00230.1.am.mk, Zpz_sc00857.1.g00240.1.am.mk, Zpz_sc00857.1.g00300.1.sm.mkhc, Zpz_sc00857.1.g00340.1.sm.mk, Zpz_sc00858.1.g00010.1.sm.mk,
Zpz_sc00858.1.g00120.1.sm.mkhc, Zpz_sc00858.1.g00210.1.am.mkhc, Zpz_sc00859.1.g00060.1.sm.mk, Zpz_sc00859.1.g00070.1.sm.mk, Zpz_sc00859.1.g00170.1.sm.mkhc, Zpz_sc00861.1.g00020.1.sm.mkhc, Zpz_sc00861.1.g00030.1.sm.mk, Zpz_sc00861.1.g00210.1.sm.mkhc, Zpz_sc00861.1.g00230.1.am.mkhc, Zpz_sc00863.1.g00020.1.sm.mkhc, Zpz_sc00863.1.g00090.1.sm.mk, Zpz_sc00863.1.g00100.1.sm.mkhc, Zpz_sc00865.1.g00080.1.sm.mkhc, Zpz_sc00865.1.g00090.1.sm.mk, Zpz_sc00865.1.g00100.1.sm.mkhc, Zpz_sc00865.1.g00160.1.am.mk, Zpz_sc00865.1.g00180.1.am.mk, Zpz_sc00866.1.g00140.1.sm.mkhc, Zpz_sc00866.1.g00160.1.am.mk, Zpz_sc00867.1.g00160.1.sm.mkhc, Zpz_sc00868.1.g00120.1.am.mkhc, Zpz_sc00868.1.g00140.1.sm.mkhc, Zpz_sc00868.1.g00210.1.sm.mkhc, Zpz_sc00868.1.g00250.1.sm.mkhc, Zpz_sc00869.1.g00060.1.am.mk,
Zpz_sc00875.1.g00020.1.am.mk, Zpz_sc00875.1.g00040.1.am.mkhc, Zpz_sc00876.1.g00020.1.sm.mkhc, Zpz_sc00877.1.g00070.1.es.mkhc, Zpz_sc00878.1.g00030.1.sm.mkhc, Zpz_sc00879.1.g00060.1.sm.mkhc, Zpz_sc00880.1.g00040.1.sm.mkhc, Zpz_sc00880.1.g00050.1.sm.mkhc, Zpz_sc00880.1.g00100.1.sm.mkhc, Zpz_sc00881.1.g00060.1.sm.mk, Zpz_sc00883.1.g00150.1.sm.mk, Zpz_sc00883.1.g00230.1.sm.mkhc, Zpz_sc00883.1.g00250.1.sm.mkhc, Zpz_sc00887.1.g00060.1.am.mkhc, Zpz_sc00887.1.g00080.1.sm.mkhc, Zpz_sc00887.1.g00110.1.sm.mk, Zpz_sc00887.1.g00150.1.am.mk, Zpz_sc00887.1.g00160.1.sm.mkhc, Zpz_sc00888.1.g00160.1.sm.mk, Zpz_sc00888.1.g00170.1.am.mkhc, Zpz_sc00888.1.g00180.1.sm.mk, Zpz_sc00888.1.g00190.1.am.mk, Zpz_sc00889.1.g00010.1.sm.mk, Zpz_sc00889.1.g00050.1.am.mk, Zpz_sc00889.1.g00090.1.sm.mkhc,
Zpz_sc00889.1.g00100.1.sm.mkhc, Zpz_sc00889.1.g00110.1.sm.mk, Zpz_sc00889.1.g00120.1.am.mk, Zpz_sc00889.1.g00140.1.sm.mkhc, Zpz_sc00889.1.g00210.1.am.mkhc, Zpz_sc00889.1.g00220.1.sm.mkhc, Zpz_sc00889.1.g00260.1.sm.mk, Zpz_sc00889.1.g00290.1.sm.mkhc, Zpz_sc00889.1.g00310.1.sm.mkhc, Zpz_sc00889.1.g00320.1.sm.mk, Zpz_sc00889.1.g00370.1.sm.mk, Zpz_sc00890.1.g00220.1.sm.mk, Zpz_sc00891.1.g00090.1.am.mk, Zpz_sc00891.1.g00100.1.sm.mkhc, Zpz_sc00891.1.g00180.1.sm.mk, Zpz_sc00892.1.g00090.1.sm.mkhc, Zpz_sc00893.1.g00050.1.sm.mkhc, Zpz_sc00893.1.g00180.1.sm.mk, Zpz_sc00893.1.g00190.1.sm.mkhc, Zpz_sc00893.1.g00220.1.sm.mk, Zpz_sc00894.1.g00060.1.am.mkhc, Zpz_sc00894.1.g00160.1.sm.mk, Zpz_sc00894.1.g00170.1.sm.mk, Zpz_sc00895.1.g00080.1.sm.mkhc, Zpz_sc00896.1.g00110.1.sm.mkhc,
Zpz_sc00896.1.g00130.1.sm.mk, Zpz_sc00896.1.g00200.1.sm.mk, Zpz_sc00896.1.g00240.1.am.mk, Zpz_sc00897.1.g00050.1.sm.mkhc, Zpz_sc00897.1.g00100.1.sm.mk, Zpz_sc00897.1.g00110.1.sm.mkhc, Zpz_sc00897.1.g00120.1.sm.mk, Zpz_sc00897.1.g00260.1.sm.mk, Zpz_sc00897.1.g00270.1.sm.mk, Zpz_sc00897.1.g00280.1.sm.mkhc, Zpz_sc00898.1.g00010.1.sm.mkhc, Zpz_sc00898.1.g00120.1.sm.mkhc, Zpz_sc00899.1.g00040.1.sm.mk, Zpz_sc00899.1.g00130.1.am.mk, Zpz_sc00899.1.g00140.1.sm.mkhc, Zpz_sc00899.1.g00180.1.am.mk, Zpz_sc00900.1.g00030.1.sm.mk, Zpz_sc00900.1.g00040.1.am.mk, Zpz_sc00900.1.g00080.1.am.mkhc, Zpz_sc00900.1.g00110.1.sm.mkhc, Zpz_sc00900.1.g00180.1.am.mkhc, Zpz_sc00900.1.g00190.1.am.mk, Zpz_sc00901.1.g00030.1.am.mk, Zpz_sc00901.1.g00150.1.am.mk, Zpz_sc00902.1.g00070.1.am.mk,
Zpz_sc00903.1.g00010.1.am.mk, Zpz_sc00904.1.g00100.1.sm.mkhc, Zpz_sc00905.1.g00130.1.am.mk, Zpz_sc00906.1.g00020.1.sm.mk, Zpz_sc00906.1.g00050.1.sm.mkhc, Zpz_sc00906.1.g00060.1.am.mk, Zpz_sc00906.1.g00160.1.am.mk, Zpz_sc00907.1.g00110.1.sm.mkhc, Zpz_sc00907.1.g00280.1.sm.mkhc, Zpz_sc00907.1.g00300.1.sm.mkhc, Zpz_sc00907.1.g00310.1.sm.mk, Zpz_sc00908.1.g00240.1.sm.mk, Zpz_sc00911.1.g00020.1.sm.mkhc, Zpz_sc00911.1.g00110.1.sm.mkhc, Zpz_sc00912.1.g00200.1.sm.mk, Zpz_sc00912.1.g00210.1.sm.mkhc, Zpz_sc00912.1.g00240.1.sm.mkhc, Zpz_sc00914.1.g00070.1.sm.mkhc, Zpz_sc00915.1.g00010.1.am.mk, Zpz_sc00915.1.g00210.1.sm.mk, Zpz_sc00915.1.g00260.1.sm.mkhc, Zpz_sc00916.1.g00040.1.sm.mk, Zpz_sc00916.1.g00130.1.sm.mkhc, Zpz_sc00916.1.g00210.1.sm.mkhc, Zpz_sc00916.1.g00220.1.sm.mk,
Zpz_sc00916.1.g00260.1.am.mkhc, Zpz_sc00916.1.g00290.1.am.mk, Zpz_sc00917.1.g00080.1.am.mk, Zpz_sc00918.1.g00070.1.am.mk, Zpz_sc00918.1.g00090.1.am.mk, Zpz_sc00918.1.g00200.1.sm.mkhc, Zpz_sc00918.1.g00240.1.am.mk, Zpz_sc00918.1.g00250.1.sm.mk, Zpz_sc00918.1.g00280.1.am.mk, Zpz_sc00919.1.g00010.1.am.mk, Zpz_sc00919.1.g00050.1.sm.mkhc, Zpz_sc00919.1.g00080.1.am.mk, Zpz_sc00919.1.g00090.1.am.mk, Zpz_sc00919.1.g00160.1.am.mk, Zpz_sc00923.1.g00120.1.sm.mkhc, Zpz_sc00923.1.g00130.1.sm.mk, Zpz_sc00923.1.g00160.1.am.mk, Zpz_sc00923.1.g00190.1.am.mk, Zpz_sc00923.1.g00210.1.sm.mkhc, Zpz_sc00923.1.g00360.1.sm.mkhc, Zpz_sc00924.1.g00090.1.sm.mkhc, Zpz_sc00924.1.g00150.1.sm.mkhc, Zpz_sc00926.1.g00040.1.sm.mkhc, Zpz_sc00926.1.g00100.1.sm.mkhc, Zpz_sc00926.1.g00230.1.sm.mkhc,
Zpz_sc00927.1.g00060.1.am.mk, Zpz_sc00927.1.g00070.1.am.mk, Zpz_sc00927.1.g00120.1.am.mk, Zpz_sc00927.1.g00240.1.sm.mkhc, Zpz_sc00927.1.g00250.1.sm.mk, Zpz_sc00928.1.g00040.1.sm.mkhc, Zpz_sc00928.1.g00100.1.am.mkhc, Zpz_sc00929.1.g00190.1.sm.mk, Zpz_sc00930.1.g00100.1.sm.mkhc, Zpz_sc00930.1.g00210.1.am.mk, Zpz_sc00930.1.g00220.1.am.mk, Zpz_sc00931.1.g00070.1.sm.mkhc, Zpz_sc00931.1.g00100.1.sm.mkhc, Zpz_sc00931.1.g00120.1.am.mkhc, Zpz_sc00931.1.g00150.1.sm.mk, Zpz_sc00931.1.g00270.1.am.mk, Zpz_sc00932.1.g00180.1.am.mk, Zpz_sc00933.1.g00070.1.sm.mkhc, Zpz_sc00934.1.g00040.1.sm.mk, Zpz_sc00935.1.g00010.1.am.mk, Zpz_sc00935.1.g00040.1.sm.mkhc, Zpz_sc00935.1.g00050.1.sm.mkhc, Zpz_sc00935.1.g00100.1.sm.mkhc, Zpz_sc00936.1.g00030.1.sm.mkhc, Zpz_sc00937.1.g00180.1.sm.mkhc,
Zpz_sc00939.1.g00100.1.am.mk, Zpz_sc00939.1.g00220.1.sm.mk, Zpz_sc00940.1.g00080.1.sm.mkhc, Zpz_sc00940.1.g00100.1.sm.mkhc, Zpz_sc00940.1.g00150.1.sm.mkhc, Zpz_sc00940.1.g00190.1.sm.mkhc, Zpz_sc00940.1.g00200.1.sm.mk, Zpz_sc00940.1.g00230.1.sm.mk, Zpz_sc00940.1.g00280.1.am.mk, Zpz_sc00941.1.g00100.1.sm.mkhc, Zpz_sc00943.1.g00140.1.am.mkhc, Zpz_sc00944.1.g00060.1.sm.mkhc, Zpz_sc00944.1.g00140.1.am.mkhc, Zpz_sc00946.1.g00020.1.am.mk, Zpz_sc00946.1.g00140.1.sm.mkhc, Zpz_sc00946.1.g00180.1.sm.mkhc, Zpz_sc00946.1.g00190.1.sm.mkhc, Zpz_sc00947.1.g00040.1.am.mk, Zpz_sc00947.1.g00060.1.sm.mkhc, Zpz_sc00947.1.g00100.1.am.mkhc, Zpz_sc00947.1.g00120.1.am.mkhc, Zpz_sc00947.1.g00180.1.sm.mkhc, Zpz_sc00947.1.g00220.1.am.mk, Zpz_sc00948.1.g00060.1.am.mkhc, Zpz_sc00948.1.g00190.1.am.mk,
Zpz_sc00950.1.g00160.1.am.mk, Zpz_sc00951.1.g00020.1.am.mkhc, Zpz_sc00951.1.g00040.1.sm.mk, Zpz_sc00951.1.g00050.1.sm.mkhc, Zpz_sc00951.1.g00060.1.sm.mkhc, Zpz_sc00952.1.g00030.1.sm.mkhc, Zpz_sc00952.1.g00090.1.am.mk, Zpz_sc00954.1.g00010.1.am.mk, Zpz_sc00954.1.g00020.1.am.mk, Zpz_sc00954.1.g00110.1.sm.mkhc, Zpz_sc00954.1.g00130.1.sm.mkhc, Zpz_sc00954.1.g00180.1.am.mk, Zpz_sc00954.1.g00210.1.sm.mk, Zpz_sc00955.1.g00010.1.sm.mk, Zpz_sc00956.1.g00100.1.sm.mkhc, Zpz_sc00957.1.g00060.1.sm.mk, Zpz_sc00957.1.g00070.1.sm.mk, Zpz_sc00957.1.g00150.1.sm.mkhc, Zpz_sc00957.1.g00210.1.sm.mkhc, Zpz_sc00957.1.g00240.1.sm.mkhc, Zpz_sc00961.1.g00020.1.sm.mkhc, Zpz_sc00961.1.g00090.1.am.mk, Zpz_sc00962.1.g00090.1.sm.mk, Zpz_sc00962.1.g00100.1.am.mk, Zpz_sc00964.1.g00020.1.sm.mk,
Zpz_sc00964.1.g00100.1.sm.mkhc, Zpz_sc00964.1.g00130.1.am.mk, Zpz_sc00964.1.g00250.1.sm.mk, Zpz_sc00964.1.g00260.1.sm.mk, Zpz_sc00964.1.g00290.1.sm.mkhc, Zpz_sc00964.1.g00300.1.sm.mk, Zpz_sc00966.1.g00070.1.sm.mk, Zpz_sc00966.1.g00150.1.sm.mkhc, Zpz_sc00966.1.g00220.1.am.mk, Zpz_sc00970.1.g00140.1.sm.mk, Zpz_sc00970.1.g00150.1.sm.mkhc, Zpz_sc00970.1.g00170.1.sm.mkhc, Zpz_sc00972.1.g00030.1.am.mk, Zpz_sc00972.1.g00070.1.sm.mk, Zpz_sc00973.1.g00110.1.sm.mk, Zpz_sc00976.1.g00030.1.am.mk, Zpz_sc00976.1.g00040.1.sm.mkhc, Zpz_sc00977.1.g00070.1.sm.mkhc, Zpz_sc00978.1.g00070.1.am.mkhc, Zpz_sc00978.1.g00080.1.sm.mk, Zpz_sc00978.1.g00140.1.sm.mk, Zpz_sc00979.1.g00150.1.am.mk, Zpz_sc00979.1.g00160.1.sm.mk, Zpz_sc00979.1.g00170.1.sm.mk, Zpz_sc00980.1.g00170.1.sm.mkhc,
Zpz_sc00981.1.g00030.1.sm.mkhc, Zpz_sc00982.1.g00020.1.sm.mk, Zpz_sc00982.1.g00090.1.sm.mk, Zpz_sc00982.1.g00130.1.am.mk, Zpz_sc00982.1.g00170.1.sm.mk, Zpz_sc00983.1.g00080.1.am.mkhc, Zpz_sc00984.1.g00010.1.am.mk, Zpz_sc00986.1.g00060.1.am.mk, Zpz_sc00986.1.g00130.1.sm.mkhc, Zpz_sc00986.1.g00150.1.sm.mk, Zpz_sc00986.1.g00160.1.am.mk, Zpz_sc00986.1.g00170.1.am.mk, Zpz_sc00986.1.g00180.1.sm.mkhc, Zpz_sc00986.1.g00190.1.sm.mkhc, Zpz_sc00986.1.g00210.1.sm.mkhc, Zpz_sc00986.1.g00300.1.sm.mk, Zpz_sc00988.1.g00110.1.am.mk, Zpz_sc00990.1.g00110.1.sm.mk, Zpz_sc00990.1.g00130.1.sm.mk, Zpz_sc00990.1.g00140.1.sm.mkhc, Zpz_sc00990.1.g00200.1.sm.mk, Zpz_sc00991.1.g00010.1.am.mk, Zpz_sc00991.1.g00110.1.am.mk, Zpz_sc00991.1.g00120.1.sm.mk, Zpz_sc00992.1.g00140.1.am.mk,
Zpz_sc00993.1.g00040.1.sm.mkhc, Zpz_sc00997.1.g00070.1.am.mk, Zpz_sc00998.1.g00080.1.am.mk, Zpz_sc00998.1.g00230.1.am.mk, Zpz_sc00999.1.g00040.1.sm.mkhc, Zpz_sc00999.1.g00070.1.am.mk, Zpz_sc00999.1.g00090.1.sm.mkhc, Zpz_sc00999.1.g00110.1.sm.mkhc, Zpz_sc00999.1.g00210.1.sm.mkhc, Zpz_sc00999.1.g00230.1.sm.mk, Zpz_sc01002.1.g00090.1.sm.mkhc, Zpz_sc01002.1.g00120.1.sm.mkhc, Zpz_sc01003.1.g00250.1.am.mk, Zpz_sc01006.1.g00070.1.am.mk, Zpz_sc01006.1.g00100.1.sm.mkhc, Zpz_sc01008.1.g00050.1.am.mk, Zpz_sc01008.1.g00120.1.am.mk, Zpz_sc01008.1.g00280.1.am.mk, Zpz_sc01008.1.g00290.1.am.mk, Zpz_sc01012.1.g00110.1.sm.mk, Zpz_sc01012.1.g00140.1.am.mk, Zpz_sc01012.1.g00150.1.am.mk, Zpz_sc01013.1.g00120.1.sm.mkhc, Zpz_sc01014.1.g00030.1.am.mk, Zpz_sc01014.1.g00050.1.sm.mkhc,
Zpz_sc01016.1.g00050.1.sm.mkhc, Zpz_sc01017.1.g00040.1.am.mk, Zpz_sc01017.1.g00050.1.sm.mk, Zpz_sc01017.1.g00060.1.sm.mkhc, Zpz_sc01019.1.g00110.1.sm.mkhc, Zpz_sc01019.1.g00190.1.am.mk, Zpz_sc01019.1.g00200.1.sm.mk, Zpz_sc01019.1.g00220.1.sm.mkhc, Zpz_sc01019.1.g00240.1.sm.mkhc, Zpz_sc01019.1.g00260.1.am.mkhc, Zpz_sc01020.1.g00080.1.am.mk, Zpz_sc01020.1.g00100.1.sm.mkhc, Zpz_sc01021.1.g00100.1.sm.mkhc, Zpz_sc01022.1.g00170.1.sm.mkhc, Zpz_sc01023.1.g00090.1.am.mk, Zpz_sc01023.1.g00140.1.am.mk, Zpz_sc01025.1.g00010.1.am.mk, Zpz_sc01026.1.g00070.1.sm.mkhc, Zpz_sc01026.1.g00220.1.sm.mkhc, Zpz_sc01027.1.g00060.1.am.mk, Zpz_sc01027.1.g00130.1.sm.mkhc, Zpz_sc01027.1.g00180.1.sm.mkhc, Zpz_sc01027.1.g00230.1.sm.mkhc, Zpz_sc01028.1.g00040.1.sm.mk, Zpz_sc01028.1.g00060.1.am.mkhc,
Zpz_sc01028.1.g00110.1.sm.mkhc, Zpz_sc01029.1.g00050.1.sm.mk, Zpz_sc01029.1.g00140.1.sm.mkhc, Zpz_sc01032.1.g00030.1.am.mkhc, Zpz_sc01032.1.g00230.1.am.mk, Zpz_sc01032.1.g00240.1.sm.mkhc, Zpz_sc01036.1.g00060.1.am.mkhc, Zpz_sc01038.1.g00080.1.sm.mk, Zpz_sc01038.1.g00150.1.sm.mk, Zpz_sc01039.1.g00070.1.sm.mkhc, Zpz_sc01039.1.g00150.1.sm.mk, Zpz_sc01039.1.g00160.1.sm.mkhc, Zpz_sc01039.1.g00210.1.sm.mk, Zpz_sc01042.1.g00070.1.sm.mk, Zpz_sc01042.1.g00080.1.sm.mk, Zpz_sc01042.1.g00260.1.sm.mk, Zpz_sc01042.1.g00270.1.am.mk, Zpz_sc01044.1.g00010.1.am.mkhc, Zpz_sc01045.1.g00040.1.am.mk, Zpz_sc01045.1.g00240.1.am.mkhc, Zpz_sc01045.1.g00310.1.sm.mkhc, Zpz_sc01045.1.g00360.1.am.mk, Zpz_sc01046.1.g00050.1.am.mk, Zpz_sc01046.1.g00060.1.sm.mkhc, Zpz_sc01046.1.g00070.1.am.mk,
Zpz_sc01047.1.g00060.1.sm.mkhc, Zpz_sc01047.1.g00130.1.sm.mkhc, Zpz_sc01047.1.g00140.1.am.mk, Zpz_sc01047.1.g00160.1.sm.mkhc, Zpz_sc01047.1.g00200.1.am.mk, Zpz_sc01048.1.g00200.1.sm.mk, Zpz_sc01050.1.g00020.1.sm.mk, Zpz_sc01051.1.g00040.1.sm.mk, Zpz_sc01051.1.g00110.1.am.mk, Zpz_sc01051.1.g00120.1.am.mk, Zpz_sc01051.1.g00140.1.sm.mkhc, Zpz_sc01055.1.g00060.1.sm.mk, Zpz_sc01055.1.g00090.1.sm.mkhc, Zpz_sc01055.1.g00200.1.sm.mkhc, Zpz_sc01056.1.g00010.1.am.mk, Zpz_sc01056.1.g00120.1.am.mkhc, Zpz_sc01056.1.g00170.1.am.mk, Zpz_sc01056.1.g00180.1.sm.mkhc, Zpz_sc01056.1.g00190.1.sm.mk, Zpz_sc01057.1.g00050.1.sm.mkhc, Zpz_sc01057.1.g00150.1.sm.mk, Zpz_sc01058.1.g00180.1.am.mk, Zpz_sc01060.1.g00040.1.sm.mkhc, Zpz_sc01060.1.g00050.1.sm.mk, Zpz_sc01062.1.g00060.1.am.mk,
Zpz_sc01064.1.g00050.1.sm.mkhc, Zpz_sc01064.1.g00120.1.sm.mk, Zpz_sc01065.1.g00080.1.am.mk, Zpz_sc01066.1.g00280.1.am.mk, Zpz_sc01067.1.g00010.1.sm.mk, Zpz_sc01067.1.g00070.1.sm.mk, Zpz_sc01067.1.g00090.1.es.mkhc, Zpz_sc01067.1.g00210.1.am.mk, Zpz_sc01067.1.g00220.1.sm.mkhc, Zpz_sc01067.1.g00270.1.am.mk, Zpz_sc01067.1.g00280.1.am.mk, Zpz_sc01068.1.g00010.1.am.mkhc, Zpz_sc01068.1.g00060.1.sm.mkhc, Zpz_sc01068.1.g00070.1.am.mk, Zpz_sc01069.1.g00010.1.sm.mkhc, Zpz_sc01070.1.g00100.1.sm.mkhc, Zpz_sc01070.1.g00120.1.sm.mk, Zpz_sc01070.1.g00130.1.am.mk, Zpz_sc01070.1.g00140.1.sm.mk, Zpz_sc01070.1.g00150.1.sm.mkhc, Zpz_sc01071.1.g00120.1.sm.mkhc, Zpz_sc01072.1.g00060.1.sm.mkhc, Zpz_sc01072.1.g00110.1.sm.mk, Zpz_sc01073.1.g00030.1.sm.mk, Zpz_sc01074.1.g00010.1.am.mk,
Zpz_sc01074.1.g00060.1.sm.mkhc, Zpz_sc01074.1.g00150.1.sm.mkhc, Zpz_sc01074.1.g00180.1.am.mk, Zpz_sc01074.1.g00210.1.am.mk, Zpz_sc01076.1.g00110.1.sm.mkhc, Zpz_sc01077.1.g00070.1.sm.mkhc, Zpz_sc01077.1.g00080.1.am.mk, Zpz_sc01077.1.g00110.1.sm.mk, Zpz_sc01078.1.g00050.1.am.mk, Zpz_sc01078.1.g00130.1.sm.mk, Zpz_sc01080.1.g00080.1.sm.mkhc, Zpz_sc01080.1.g00220.1.sm.mk, Zpz_sc01080.1.g00240.1.am.mkhc, Zpz_sc01080.1.g00250.1.am.mk, Zpz_sc01081.1.g00070.1.sm.mkhc, Zpz_sc01081.1.g00140.1.am.mkhc, Zpz_sc01082.1.g00110.1.am.mk, Zpz_sc01083.1.g00070.1.am.mk, Zpz_sc01083.1.g00080.1.sm.mk, Zpz_sc01083.1.g00090.1.sm.mk, Zpz_sc01083.1.g00150.1.am.mk, Zpz_sc01084.1.g00120.1.sm.mkhc, Zpz_sc01084.1.g00130.1.am.mkhc, Zpz_sc01084.1.g00160.1.am.mk, Zpz_sc01085.1.g00050.1.sm.mkhc,
Zpz_sc01086.1.g00100.1.sm.mkhc, Zpz_sc01086.1.g00170.1.am.mkhc, Zpz_sc01086.1.g00240.1.sm.mk, Zpz_sc01087.1.g00060.1.sm.mk, Zpz_sc01087.1.g00070.1.es.mkhc, Zpz_sc01087.1.g00190.1.sm.mkhc, Zpz_sc01088.1.g00210.1.sm.mkhc, Zpz_sc01088.1.g00240.1.sm.mk, Zpz_sc01089.1.g00070.1.sm.mkhc, Zpz_sc01091.1.g00050.1.am.mk, Zpz_sc01092.1.g00070.1.sm.mk, Zpz_sc01092.1.g00090.1.sm.mkhc, Zpz_sc01092.1.g00100.1.sm.mk, Zpz_sc01092.1.g00170.1.am.mk, Zpz_sc01093.1.g00190.1.sm.mkhc, Zpz_sc01094.1.g00010.1.am.mk, Zpz_sc01094.1.g00090.1.am.mk, Zpz_sc01095.1.g00030.1.sm.mk, Zpz_sc01095.1.g00040.1.am.mk, Zpz_sc01095.1.g00160.1.am.mk, Zpz_sc01095.1.g00190.1.am.mk, Zpz_sc01096.1.g00100.1.sm.mk, Zpz_sc01096.1.g00120.1.sm.mkhc, Zpz_sc01096.1.g00130.1.sm.mk, Zpz_sc01096.1.g00160.1.sm.mkhc,
Zpz_sc01096.1.g00200.1.sm.mk, Zpz_sc01098.1.g00020.1.sm.mk, Zpz_sc01098.1.g00190.1.am.mk, Zpz_sc01098.1.g00200.1.sm.mk, Zpz_sc01101.1.g00050.1.am.mk, Zpz_sc01101.1.g00130.1.sm.mkhc, Zpz_sc01101.1.g00210.1.sm.mkhc, Zpz_sc01101.1.g00220.1.sm.mk, Zpz_sc01103.1.g00060.1.sm.mkhc, Zpz_sc01103.1.g00080.1.sm.mkhc, Zpz_sc01103.1.g00180.1.am.mkhc, Zpz_sc01103.1.g00250.1.sm.mk, Zpz_sc01105.1.g00100.1.sm.mk, Zpz_sc01105.1.g00120.1.sm.mkhc, Zpz_sc01105.1.g00190.1.sm.mk, Zpz_sc01106.1.g00050.1.am.mk, Zpz_sc01106.1.g00140.1.sm.mk, Zpz_sc01107.1.g00050.1.sm.mk, Zpz_sc01107.1.g00210.1.sm.mk, Zpz_sc01107.1.g00230.1.sm.mk, Zpz_sc01108.1.g00060.1.am.mk, Zpz_sc01109.1.g00140.1.am.mkhc, Zpz_sc01109.1.g00150.1.am.mk, Zpz_sc01109.1.g00180.1.am.mk, Zpz_sc01109.1.g00190.1.sm.mk

Regulon: Zpz_sc00658.1.g00160.1.am.mk targets
